One subsystem of Lactobacillus_kitasatonis_MAG_01_testmultiplegenomes (TheMEMOLab/SalmonMicrobialGenomeAtlas_SMGA), a genome-scale metabolic model of Lactobacillus kitasatonis: 55 reactions and 40 genes.
The model file names no subsystems; reactions are grouped by the subsystem or pathway that their identifiers have in BiGG, VMH, KEGG or MetaCyc, so a group may be only a fragment of its pathway.

1. ATP UDP phosphotransferase, EC 2.7.4.6
   ATP + UDP → ADP + UTP  (cytosol)
   Genes: unknown gene

2. UTP cytidine 5 phosphotransferase, EC 2.7.1.48
   UTP + Cytidine → H+ + UDP + CMP  (cytosol)
   Genes: Lactobacillus_kitasatonis_MAG_01__testmultiplegenomes.RAST.CDS.299

3. UTP ammonia ligase ADP forming, EC 6.3.4.2
   ATP + Ammonium + UTP → 2 H+ + ADP + Phosphate + CTP  (cytosol)
   Genes: Lactobacillus_kitasatonis_MAG_01__testmultiplegenomes.RAST.CDS.1848

4. 2 Deoxyuridine 5 triphosphate oxydized thioredoxin 2 oxidoreductase, EC 1.17.4.2
   CTP + Reduced thioredoxin → H2O + DCTP + Oxidized thioredoxin  (cytosol)
   Genes: Lactobacillus_kitasatonis_MAG_01__testmultiplegenomes.RAST.CDS.356 or Lactobacillus_kitasatonis_MAG_01__testmultiplegenomes.RAST.CDS.923

5. dCTP uridine 5 phosphotransferase, EC 2.7.1.48
   Uridine + DCTP ⇌ H+ + UMP + DCDP  (cytosol)
   Genes: Lactobacillus_kitasatonis_MAG_01__testmultiplegenomes.RAST.CDS.299

6. ATP dCMP phosphotransferase, EC 2.7.4.14, 2.7.4.25
   ATP + H+ + DCMP ⇌ ADP + DCDP  (cytosol)
   Genes: Lactobacillus_kitasatonis_MAG_01__testmultiplegenomes.RAST.CDS.1801 or Lactobacillus_kitasatonis_MAG_01__testmultiplegenomes.RAST.CDS.518

7. dCTP cytidine 5 phosphotransferase, EC 2.7.1.48
   Cytidine + DCTP ⇌ H+ + CMP + DCDP  (cytosol)
   Genes: Lactobacillus_kitasatonis_MAG_01__testmultiplegenomes.RAST.CDS.299

8. ATP UMP phosphotransferase, EC 2.7.4.14, 2.7.4.22, 2.7.4.4
   ATP + H+ + UMP ⇌ ADP + UDP  (cytosol)
   Genes: Lactobacillus_kitasatonis_MAG_01__testmultiplegenomes.RAST.CDS.1526

9. Uridine 5 monophosphate phosphohydrolase, EC 3.1.3.5
   H2O + UMP → Phosphate + Uridine  (cytosol)
   Genes: (Lactobacillus_kitasatonis_MAG_01__testmultiplegenomes.RAST.CDS.1199 or Lactobacillus_kitasatonis_MAG_01__testmultiplegenomes.RAST.CDS.23) or (Lactobacillus_kitasatonis_MAG_01__testmultiplegenomes.RAST.CDS.2184 or Lactobacillus_kitasatonis_MAG_01__testmultiplegenomes.RAST.CDS.2183)

10. ATP uridine 5 phosphotransferase, EC 2.7.1.48
   ATP + Uridine → H+ + ADP + UMP  (cytosol)
   Genes: Lactobacillus_kitasatonis_MAG_01__testmultiplegenomes.RAST.CDS.299

11. ITP uridine 5 phosphotransferase, EC 2.7.1.48
   ITP + Uridine ⇌ H+ + UMP + IDP  (cytosol)
   Genes: Lactobacillus_kitasatonis_MAG_01__testmultiplegenomes.RAST.CDS.299

12. ITP cytidine 5 phosphotransferase, EC 2.7.1.48
   Cytidine + ITP ⇌ H+ + CMP + IDP  (cytosol)
   Genes: Lactobacillus_kitasatonis_MAG_01__testmultiplegenomes.RAST.CDS.299

13. dATP uridine 5 phosphotransferase, EC 2.7.1.48
   Uridine + DATP ⇌ H+ + UMP + DADP  (cytosol)
   Genes: Lactobacillus_kitasatonis_MAG_01__testmultiplegenomes.RAST.CDS.299

14. dATP cytidine 5 phosphotransferase, EC 2.7.1.48
   Cytidine + DATP ⇌ H+ + CMP + DADP  (cytosol)
   Genes: Lactobacillus_kitasatonis_MAG_01__testmultiplegenomes.RAST.CDS.299

15. dGTP uridine 5 phosphotransferase, EC 2.7.1.48
   Uridine + DGTP ⇌ H+ + UMP + DGDP  (cytosol)
   Genes: Lactobacillus_kitasatonis_MAG_01__testmultiplegenomes.RAST.CDS.299

16. dGTP cytidine 5 phosphotransferase, EC 2.7.1.48
   Cytidine + DGTP ⇌ H+ + CMP + DGDP  (cytosol)
   Genes: Lactobacillus_kitasatonis_MAG_01__testmultiplegenomes.RAST.CDS.299

17. dUTP uridine 5 phosphotransferase, EC 2.7.1.48
   Uridine + DUTP ⇌ H+ + UMP + DUDP  (cytosol)
   Genes: Lactobacillus_kitasatonis_MAG_01__testmultiplegenomes.RAST.CDS.299

18. ATP dUMP phosphotransferase, EC 2.7.4.4, 2.7.4.9
   ATP + H+ + DUMP ⇌ ADP + DUDP  (cytosol)
   Genes: Lactobacillus_kitasatonis_MAG_01__testmultiplegenomes.RAST.CDS.768

19. dUTP cytidine 5 phosphotransferase, EC 2.7.1.48
   Cytidine + DUTP ⇌ H+ + CMP + DUDP  (cytosol)
   Genes: Lactobacillus_kitasatonis_MAG_01__testmultiplegenomes.RAST.CDS.299

20. UTP uridine 5 phosphotransferase, EC 2.7.1.48
   UTP + Uridine → H+ + UDP + UMP  (cytosol)
   Genes: Lactobacillus_kitasatonis_MAG_01__testmultiplegenomes.RAST.CDS.299

21. GTP uridine 5 phosphotransferase, EC 2.7.1.48
   GTP + Uridine → H+ + UMP + GDP  (cytosol)
   Genes: Lactobacillus_kitasatonis_MAG_01__testmultiplegenomes.RAST.CDS.299

22. Uridine ribohydrolase, EC 3.2.2.3, 3.2.2.8
   H2O + Uridine ⇌ Uracil + D-Ribose  (cytosol)
   Genes: Lactobacillus_kitasatonis_MAG_01__testmultiplegenomes.RAST.CDS.1168 or Lactobacillus_kitasatonis_MAG_01__testmultiplegenomes.RAST.CDS.1294

23. Cytidine ribohydrolase, EC 3.2.2.3, 3.2.2.8
   H2O + Cytidine ⇌ D-Ribose + Cytosine  (cytosol)
   Genes: Lactobacillus_kitasatonis_MAG_01__testmultiplegenomes.RAST.CDS.1294 or Lactobacillus_kitasatonis_MAG_01__testmultiplegenomes.RAST.CDS.1168

24. UMP diphosphate phospho alpha D ribosyltransferase, EC 2.4.2.9
   5-Phospho-alpha-D-ribose 1-diphosphate + Uracil → H+ + Diphosphate + UMP  (cytosol)
   Genes: Lactobacillus_kitasatonis_MAG_01__testmultiplegenomes.RAST.CDS.1329 and (Lactobacillus_kitasatonis_MAG_01__testmultiplegenomes.RAST.CDS.901 or Lactobacillus_kitasatonis_MAG_01__testmultiplegenomes.RAST.CDS.1743)

25. Uridine phosphate alpha D ribosyltransferase, EC 2.4.2.2, 2.4.2.3
   Phosphate + Uridine ⇌ Uracil + Alpha-D-Ribose 1-phosphate  (cytosol)
   Genes: Lactobacillus_kitasatonis_MAG_01__testmultiplegenomes.RAST.CDS.797 or Lactobacillus_kitasatonis_MAG_01__testmultiplegenomes.RAST.CDS.799

26. dTTP uridine 5 phosphotransferase, EC 2.7.1.48
   Uridine + DTTP → H+ + UMP + DTDP  (cytosol)
   Genes: Lactobacillus_kitasatonis_MAG_01__testmultiplegenomes.RAST.CDS.299

27. ATP dTDP phosphotransferase, EC 2.7.4.6
   ATP + DTDP → ADP + DTTP  (cytosol)
   Genes: unknown gene

28. dTTP cytidine 5 phosphotransferase, EC 2.7.1.48
   Cytidine + DTTP → H+ + CMP + DTDP  (cytosol)
   Genes: Lactobacillus_kitasatonis_MAG_01__testmultiplegenomes.RAST.CDS.299

29. ATP dTMP phosphotransferase, EC 2.7.4.12, 2.7.4.13, 2.7.4.9
   ATP + H+ + DTMP ⇌ ADP + DTDP  (cytosol)
   Genes: Lactobacillus_kitasatonis_MAG_01__testmultiplegenomes.RAST.CDS.768

30. NADPH oxidized thioredoxin oxidoreductase, EC 1.6.4.5, 1.8.1.9
   H+ + NADPH + Oxidized thioredoxin ⇌ NADP+ + Reduced thioredoxin  (cytosol)
   Genes: Lactobacillus_kitasatonis_MAG_01__testmultiplegenomes.RAST.CDS.1941 or Lactobacillus_kitasatonis_MAG_01__testmultiplegenomes.RAST.CDS.158 or Lactobacillus_kitasatonis_MAG_01__testmultiplegenomes.RAST.CDS.157

31. 2 Deoxyuridine 5 triphosphate oxydized thioredoxin 2 oxidoreductase, EC 1.17.4.2
   UTP + Reduced thioredoxin → H2O + DUTP + Oxidized thioredoxin  (cytosol)
   Genes: Lactobacillus_kitasatonis_MAG_01__testmultiplegenomes.RAST.CDS.356 or Lactobacillus_kitasatonis_MAG_01__testmultiplegenomes.RAST.CDS.923

32. dUTP nucleotidohydrolase, EC 3.6.1.19, 3.6.1.23
   H2O + DUTP → 2 H+ + Diphosphate + DUMP  (cytosol)
   Genes: Lactobacillus_kitasatonis_MAG_01__testmultiplegenomes.RAST.CDS.391

33. 5 10 Methylenetetrahydrofolate dUMP C methyltransferase, EC 2.1.1.45
   5,10-Methylenetetrahydrofolate + DUMP → 7,8-Dihydrofolate + DTMP  (cytosol)
   Genes: Lactobacillus_kitasatonis_MAG_01__testmultiplegenomes.RAST.CDS.511

34. Thymidylate 5 phosphohydrolase, EC 3.1.3.35, 3.1.3.5
   H2O + DTMP → Phosphate + Thymidine  (cytosol)
   Genes: (Lactobacillus_kitasatonis_MAG_01__testmultiplegenomes.RAST.CDS.23 or Lactobacillus_kitasatonis_MAG_01__testmultiplegenomes.RAST.CDS.1199) or (Lactobacillus_kitasatonis_MAG_01__testmultiplegenomes.RAST.CDS.2184 or Lactobacillus_kitasatonis_MAG_01__testmultiplegenomes.RAST.CDS.2183)

35. ATP thymidine 5 phosphotransferase, EC 2.7.1.21
   ATP + Thymidine → H+ + ADP + DTMP  (cytosol)
   Genes: Lactobacillus_kitasatonis_MAG_01__testmultiplegenomes.RAST.CDS.1333

36. 2 Deoxyuridine 5 monophosphate phosphohydrolase, EC 3.1.3.5
   H2O + DUMP → Phosphate + Deoxyuridine  (cytosol)
   Genes: (Lactobacillus_kitasatonis_MAG_01__testmultiplegenomes.RAST.CDS.2184 or Lactobacillus_kitasatonis_MAG_01__testmultiplegenomes.RAST.CDS.2183) or (Lactobacillus_kitasatonis_MAG_01__testmultiplegenomes.RAST.CDS.23 or Lactobacillus_kitasatonis_MAG_01__testmultiplegenomes.RAST.CDS.1199)

37. ATP deoxyuridine 5 phosphotransferase, EC 2.7.1.21
   ATP + Deoxyuridine → H+ + ADP + DUMP  (cytosol)
   Genes: Lactobacillus_kitasatonis_MAG_01__testmultiplegenomes.RAST.CDS.1333

38. 2 Deoxyuridine 5 diphosphate oxidized thioredoxin 2 oxidoreductase, EC 1.17.4.1
   UDP + Reduced thioredoxin → H2O + DUDP + Oxidized thioredoxin  (cytosol)
   Genes: Lactobacillus_kitasatonis_MAG_01__testmultiplegenomes.RAST.CDS.69 and Lactobacillus_kitasatonis_MAG_01__testmultiplegenomes.RAST.CDS.68 and Lactobacillus_kitasatonis_MAG_01__testmultiplegenomes.RAST.CDS.70

39. 2 Deoxycytidine diphosphate oxidized thioredoxin 2 oxidoreductase, EC 1.17.4.1
   CDP + Reduced thioredoxin → H2O + DCDP + Oxidized thioredoxin  (cytosol)
   Genes: Lactobacillus_kitasatonis_MAG_01__testmultiplegenomes.RAST.CDS.69 and Lactobacillus_kitasatonis_MAG_01__testmultiplegenomes.RAST.CDS.68 and Lactobacillus_kitasatonis_MAG_01__testmultiplegenomes.RAST.CDS.70

40. UTP L glutamine amido ligase ADP forming, EC 6.3.4.2
   ATP + H2O + UTP + L-Glutamine → 2 H+ + ADP + Phosphate + L-Glutamate + CTP  (cytosol)
   Genes: Lactobacillus_kitasatonis_MAG_01__testmultiplegenomes.RAST.CDS.1848

41. Cytidine 5 monophosphate phosphohydrolase, EC 3.1.3.5, 3.1.3.91
   H2O + CMP → Phosphate + Cytidine  (cytosol)
   Genes: (Lactobacillus_kitasatonis_MAG_01__testmultiplegenomes.RAST.CDS.23 or Lactobacillus_kitasatonis_MAG_01__testmultiplegenomes.RAST.CDS.1199) or (Lactobacillus_kitasatonis_MAG_01__testmultiplegenomes.RAST.CDS.2183 or Lactobacillus_kitasatonis_MAG_01__testmultiplegenomes.RAST.CDS.2184)

42. ATP cytidine 5 phosphotransferase, EC 2.7.1.-, 2.7.1.213, 2.7.1.48
   ATP + Cytidine → H+ + ADP + CMP  (cytosol)
   Genes: Lactobacillus_kitasatonis_MAG_01__testmultiplegenomes.RAST.CDS.299

43. GTP cytidine 5 phosphotransferase, EC 2.7.1.-, 2.7.1.48
   GTP + Cytidine → H+ + GDP + CMP  (cytosol)
   Genes: Lactobacillus_kitasatonis_MAG_01__testmultiplegenomes.RAST.CDS.299

44. ATP CMP phosphotransferase, EC 2.7.4.14, 2.7.4.25
   ATP + H+ + CMP ⇌ ADP + CDP  (cytosol)
   Genes: Lactobacillus_kitasatonis_MAG_01__testmultiplegenomes.RAST.CDS.518 or Lactobacillus_kitasatonis_MAG_01__testmultiplegenomes.RAST.CDS.1801

45. ATP CDP phosphotransferase, EC 2.7.4.6
   ATP + CDP → ADP + CTP  (cytosol)
   Genes: unknown gene

46. hydrogen carbonate L glutamine amido ligase ADP forming carbamate phosphorylating, EC 6.3.5.5
   2 ATP + H2O + Bicarbonate + L-Glutamine → 2 H+ + 2 ADP + Phosphate + Carbamoyl phosphate + L-Glutamate  (cytosol)
   Genes: (Lactobacillus_kitasatonis_MAG_01__testmultiplegenomes.RAST.CDS.1220 or Lactobacillus_kitasatonis_MAG_01__testmultiplegenomes.RAST.CDS.1747 or Lactobacillus_kitasatonis_MAG_01__testmultiplegenomes.RAST.CDS.1831) and (Lactobacillus_kitasatonis_MAG_01__testmultiplegenomes.RAST.CDS.1219 or Lactobacillus_kitasatonis_MAG_01__testmultiplegenomes.RAST.CDS.1746)

47. carbamoyl phosphate L aspartate carbamoyltransferase, EC 2.1.3.2
   Carbamoyl phosphate + L-Aspartate → H+ + Phosphate + N-Carbamoyl-L-aspartate  (cytosol)
   Genes: Lactobacillus_kitasatonis_MAG_01__testmultiplegenomes.RAST.CDS.1744

48. S dihydroorotate amidohydrolase, EC 3.5.2.3
   H2O + dhor_S ⇌ H+ + N-Carbamoyl-L-aspartate  (cytosol)
   Genes: Lactobacillus_kitasatonis_MAG_01__testmultiplegenomes.RAST.CDS.1745

49. dCMP aminohydrolase, EC 3.5.4.12
   H2O + H+ + DCMP → Ammonium + DUMP  (cytosol)
   Genes: Lactobacillus_kitasatonis_MAG_01__testmultiplegenomes.RAST.CDS.1128

50. 2 Deoxycytidine 5 monophosphate phosphohydrolase, EC 3.1.3.-, 3.1.3.5
   H2O + DCMP → Phosphate + Deoxycytidine  (cytosol)
   Genes: (Lactobacillus_kitasatonis_MAG_01__testmultiplegenomes.RAST.CDS.2184 or Lactobacillus_kitasatonis_MAG_01__testmultiplegenomes.RAST.CDS.2183) or (Lactobacillus_kitasatonis_MAG_01__testmultiplegenomes.RAST.CDS.1199 or Lactobacillus_kitasatonis_MAG_01__testmultiplegenomes.RAST.CDS.23)

51. S dihydroorotate NAD plus oxidoreductase, EC 1.3.1.14, 1.3.3.2
   NAD+ + dhor_S ⇌ H+ + NADH + Orotate  (cytosol)
   Genes: Lactobacillus_kitasatonis_MAG_01__testmultiplegenomes.RAST.CDS.1742

52. Orotidine 5 phosphate diphosphate phospho alpha D ribosyl transferase, EC 2.4.2.10
   5-Phospho-alpha-D-ribose 1-diphosphate + Orotate → H+ + Diphosphate + Orotidine 5'-phosphate  (cytosol)
   Genes: Lactobacillus_kitasatonis_MAG_01__testmultiplegenomes.RAST.CDS.1740

53. orotidine 5 phosphate carboxy lyase UMP forming, EC 4.1.1.23
   H+ + Orotidine 5'-phosphate → CO2 + UMP  (cytosol)
   Genes: Lactobacillus_kitasatonis_MAG_01__testmultiplegenomes.RAST.CDS.1741

54. 2 3 Cyclic UMP 3 nucleotidohydrolase, EC 3.1.4.16
   H2O + 2',3'-Cyclic UMP → H+ + 3 UMP  (cytosol)
   Genes: Lactobacillus_kitasatonis_MAG_01__testmultiplegenomes.RAST.CDS.1705

55. 2 3 Cyclic CMP 3 nucleotidohydrolase, EC 3.1.4.16
   H2O + 2',3'-Cyclic CMP → H+ + 3 CMP  (cytosol)
   Genes: Lactobacillus_kitasatonis_MAG_01__testmultiplegenomes.RAST.CDS.1705

Genes: Lactobacillus_kitasatonis_MAG_01__testmultiplegenomes.RAST.CDS.1526, Lactobacillus_kitasatonis_MAG_01__testmultiplegenomes.RAST.CDS.23, Lactobacillus_kitasatonis_MAG_01__testmultiplegenomes.RAST.CDS.1199, Lactobacillus_kitasatonis_MAG_01__testmultiplegenomes.RAST.CDS.2183, Lactobacillus_kitasatonis_MAG_01__testmultiplegenomes.RAST.CDS.2184, Lactobacillus_kitasatonis_MAG_01__testmultiplegenomes.RAST.CDS.518, Lactobacillus_kitasatonis_MAG_01__testmultiplegenomes.RAST.CDS.1801, Lactobacillus_kitasatonis_MAG_01__testmultiplegenomes.RAST.CDS.299, Lactobacillus_kitasatonis_MAG_01__testmultiplegenomes.RAST.CDS.1848, Lactobacillus_kitasatonis_MAG_01__testmultiplegenomes.RAST.CDS.1220, Lactobacillus_kitasatonis_MAG_01__testmultiplegenomes.RAST.CDS.1747, Lactobacillus_kitasatonis_MAG_01__testmultiplegenomes.RAST.CDS.1831, Lactobacillus_kitasatonis_MAG_01__testmultiplegenomes.RAST.CDS.1219, Lactobacillus_kitasatonis_MAG_01__testmultiplegenomes.RAST.CDS.1746, Lactobacillus_kitasatonis_MAG_01__testmultiplegenomes.RAST.CDS.1741, Lactobacillus_kitasatonis_MAG_01__testmultiplegenomes.RAST.CDS.1329, Lactobacillus_kitasatonis_MAG_01__testmultiplegenomes.RAST.CDS.901, Lactobacillus_kitasatonis_MAG_01__testmultiplegenomes.RAST.CDS.1743, Lactobacillus_kitasatonis_MAG_01__testmultiplegenomes.RAST.CDS.1168, Lactobacillus_kitasatonis_MAG_01__testmultiplegenomes.RAST.CDS.1294, Lactobacillus_kitasatonis_MAG_01__testmultiplegenomes.RAST.CDS.1744, Lactobacillus_kitasatonis_MAG_01__testmultiplegenomes.RAST.CDS.1333, Lactobacillus_kitasatonis_MAG_01__testmultiplegenomes.RAST.CDS.1128, Lactobacillus_kitasatonis_MAG_01__testmultiplegenomes.RAST.CDS.1742, Lactobacillus_kitasatonis_MAG_01__testmultiplegenomes.RAST.CDS.1740, Lactobacillus_kitasatonis_MAG_01__testmultiplegenomes.RAST.CDS.797, Lactobacillus_kitasatonis_MAG_01__testmultiplegenomes.RAST.CDS.799, Lactobacillus_kitasatonis_MAG_01__testmultiplegenomes.RAST.CDS.1745, Lactobacillus_kitasatonis_MAG_01__testmultiplegenomes.RAST.CDS.768, Lactobacillus_kitasatonis_MAG_01__testmultiplegenomes.RAST.CDS.391, Lactobacillus_kitasatonis_MAG_01__testmultiplegenomes.RAST.CDS.511, Lactobacillus_kitasatonis_MAG_01__testmultiplegenomes.RAST.CDS.1705, Lactobacillus_kitasatonis_MAG_01__testmultiplegenomes.RAST.CDS.356, Lactobacillus_kitasatonis_MAG_01__testmultiplegenomes.RAST.CDS.923, Lactobacillus_kitasatonis_MAG_01__testmultiplegenomes.RAST.CDS.1941, Lactobacillus_kitasatonis_MAG_01__testmultiplegenomes.RAST.CDS.158, Lactobacillus_kitasatonis_MAG_01__testmultiplegenomes.RAST.CDS.157, Lactobacillus_kitasatonis_MAG_01__testmultiplegenomes.RAST.CDS.69, Lactobacillus_kitasatonis_MAG_01__testmultiplegenomes.RAST.CDS.68, Lactobacillus_kitasatonis_MAG_01__testmultiplegenomes.RAST.CDS.70

Subsystem: Pyrimidine metabolism